Naphthalene degradation in Cronobacter turicensis (strain DSM 18703 / LMG 23827 / z3032)
Subsystem of Path2Models BMID000000141663, a genome-scale metabolic model of Cronobacter turicensis (strain DSM 18703 / LMG 23827 / z3032). It holds 2 reactions and 4 genes.
The model assigns no subsystems; reactions are grouped by the KEGG pathway of their KEGG reaction, so a group may be only a fragment of its pathway. Arrows are two-way because the pipeline did not curate directions.

- H(+) + NADH(2-) + 1-naphthaldehyde <=> (1-naphthyl)methanol + NAD(+) in the intracellular. 1-hydroxymethylnaphthalene:NAD+ oxidoreductase (EC 1.1.1.1), encoded by CTU_01340 or CTU_22450 or CTU_22760 or CTU_23840. KEGG R06917.
- H(+) + NADH(2-) + 2-naphthaldehyde <=> (2-naphthyl)methanol + NAD(+) in the intracellular. (2-naphthyl)methanol:NAD+ oxidoreductase (EC 1.1.1.1, 1.1.1.90), encoded by CTU_01340 or CTU_22450 or CTU_22760 or CTU_23840. KEGG R06927.

Genes: CTU_01340, CTU_22450, CTU_22760, CTU_23840